# Lipoic acid metabolism - Pseudomonas rhizophila
KEGG pathway prhz00785
Organism: Pseudomonas rhizophila (Prokaryotes > Bacteria > other Gammaproteobacteria > Pseudomonas)
Genes are placed on KEGG's reference pathway by orthology. The organism may not use every step.
Class: Metabolism > Metabolism of cofactors and vitamins

Pyruvate oxidation, pyruvate => acetyl-CoA (module M00307, complete in this genome):
1. Pyruvate + Thiamin diphosphate => 2-(alpha-Hydroxyethyl)thiamine diphosphate. Pyruvate + Thiamin diphosphate <=> 2-(alpha-Hydroxyethyl)thiamine diphosphate + CO2 (R00014, EC 1.2.4.1). Catalysed by pyruvate dehydrogenase E1 component: aceE (CRX69_01640), CRX69_16455.
2. 2-(alpha-Hydroxyethyl)thiamine diphosphate + Enzyme N6-(lipoyl)lysine <=> [Dihydrolipoyllysine-residue acetyltransferase] S-acetyldihydrolipoyllysine + Thiamin diphosphate (R03270, EC 1.2.4.1). Catalysed by pyruvate dehydrogenase E1 component: aceE, CRX69_16455.
3. [Dihydrolipoyllysine-residue acetyltransferase] S-acetyldihydrolipoyllysine => Acetyl-CoA + Enzyme N6-(dihydrolipoyl)lysine. Acetyl-CoA + Enzyme N6-(dihydrolipoyl)lysine <=> CoA + [Dihydrolipoyllysine-residue acetyltransferase] S-acetyldihydrolipoyllysine (R02569, EC 2.3.1.12). Catalysed by pyruvate dehydrogenase E2 component (dihydrolipoyllysine-residue acetyltransferase): aceF (CRX69_01635), CRX69_05375.
- Alternative to steps 1-3: Pyruvate => Acetyl-CoA. Pyruvate + CoA + NAD+ <=> Acetyl-CoA + CO2 + NADH + H+ (R00209, EC 1.2.1.104). Catalysed by pyruvate dehydrogenase E1 component: aceE, CRX69_16455; dihydrolipoyl dehydrogenase: lpdA (CRX69_26100), lpdA (CRX69_06915), lpdA (CRX69_20200); pyruvate dehydrogenase E2 component (dihydrolipoyllysine-residue acetyltransferase): aceF, CRX69_05375.
4. Enzyme N6-(dihydrolipoyl)lysine <=> Enzyme N6-(lipoyl)lysine. Enzyme N6-(dihydrolipoyl)lysine + NAD+ <=> Enzyme N6-(lipoyl)lysine + NADH + H+ (R07618, EC 1.8.1.4). Catalysed by dihydrolipoyl dehydrogenase: lpdA.

Lipoic acid biosynthesis, plants and bacteria, octanoyl-ACP => dihydrolipoyl-E2/H (module M00881, complete in this genome):
1. Octanoyl-[acp] => [Lipoyl-carrier protein E2]-N6-octanoyl-L-lysine. Octanoyl-[acp] + Lipoyl-carrier protein E2 <=> [Lipoyl-carrier protein E2]-N6-octanoyl-L-lysine + Acyl-carrier protein (R12427, EC 2.3.1.181). Catalysed by lipoyl(octanoyl) transferase: CRX69_07590.
2. [Lipoyl-carrier protein E2]-N6-octanoyl-L-lysine => Enzyme N6-(dihydrolipoyl)lysine. [Lipoyl-carrier protein E2]-N6-octanoyl-L-lysine + [Fe-S] cluster scaffold protein carrying a [4Fe-4S]2+ cluster + 2 S-Adenosyl-L-methionine + 2 Reduced [2Fe-2S] ferredoxin + 8 H+ <=> Enzyme N6-(dihydrolipoyl)lysine + [Fe-S] cluster scaffold protein + 2 Hydrogen sulfide + 4 Fe2+ + 2 L-Methionine + 2 5'-Deoxyadenosine + 2 Oxidized [2Fe-2S] ferredoxin (R12423, EC 2.8.1.8). Catalysed by lipoyl synthase: lipA (CRX69_07595).
3. From the substrate of step 1: Octanoyl-[acp] => [Glycine cleavage system H]-N6-octanoyl-L-lysine. Octanoyl-[acp] + Glycine cleavage system H <=> [Glycine cleavage system H]-N6-octanoyl-L-lysine + Acyl-carrier protein (R12428, EC 2.3.1.181). Catalysed by lipoyl(octanoyl) transferase: CRX69_07590.
4. [Glycine cleavage system H]-N6-octanoyl-L-lysine => Dihydrolipoylprotein. [Glycine cleavage system H]-N6-octanoyl-L-lysine + [Fe-S] cluster scaffold protein carrying a [4Fe-4S]2+ cluster + 2 S-Adenosyl-L-methionine + 2 Reduced [2Fe-2S] ferredoxin + 8 H+ <=> Dihydrolipoylprotein + [Fe-S] cluster scaffold protein + 2 Hydrogen sulfide + 4 Fe2+ + 2 L-Methionine + 2 5'-Deoxyadenosine + 2 Oxidized [2Fe-2S] ferredoxin (R12424, EC 2.8.1.8). Catalysed by lipoyl synthase: lipA.

Glycine cleavage system (module M00621, complete in this genome):
1. Glycine + Lipoylprotein <=> [Protein]-S8-aminomethyldihydrolipoyllysine + CO2 (R03425, EC 1.4.4.2). Catalysed by glycine cleavage system P protein (glycine dehydrogenase): gcvP (CRX69_10085); glycine cleavage system P protein (glycine dehydrogenase) subunit 1: CRX69_21745; glycine cleavage system P protein (glycine dehydrogenase) subunit 2: CRX69_21740.
2. [Protein]-S8-aminomethyldihydrolipoyllysine + Tetrahydrofolate <=> Dihydrolipoylprotein + 5,10-Methylenetetrahydrofolate + Ammonia (R04125, EC 2.1.2.10). Catalysed by glycine cleavage system T protein (aminomethyltransferase): gcvT (CRX69_00720), gcvT (CRX69_10075).
3. Dihydrolipoylprotein <=> Lipoylprotein. Dihydrolipoylprotein + NAD+ <=> Lipoylprotein + NADH + H+ (R03815, EC 1.8.1.4). Catalysed by dihydrolipoyl dehydrogenase: lpdA.
4. From the substrate of step 2: Glycine + Tetrahydrofolate => Ammonia + 5,10-Methylenetetrahydrofolate. Glycine + Tetrahydrofolate + NAD+ <=> 5,10-Methylenetetrahydrofolate + Ammonia + CO2 + NADH + H+ (R01221, EC 1.4.1.27). Catalysed by glycine cleavage system P protein (glycine dehydrogenase): gcvP; glycine cleavage system P protein (glycine dehydrogenase) subunit 1: CRX69_21745; glycine cleavage system P protein (glycine dehydrogenase) subunit 2: CRX69_21740; dihydrolipoyl dehydrogenase: lpdA; glycine cleavage system T protein (aminomethyltransferase): gcvT; glycine cleavage system H protein: gcvH (CRX69_00725), gcvH (CRX69_10090).

Further reactions:
- Links Enzyme N6-(dihydrolipoyl)lysine + 2-Methylpropanoyl-CoA and [Dihydrolipoyllysine-residue (2-methylpropanoyl)transferase] S-(2-methylpropanoyl)dihydrolipoyllysine. 2-Methylpropanoyl-CoA + Enzyme N6-(dihydrolipoyl)lysine <=> CoA + [Dihydrolipoyllysine-residue (2-methylpropanoyl)transferase] S-(2-methylpropanoyl)dihydrolipoyllysine (R02662, EC 2.3.1.168). Catalysed by 2-oxoisovalerate dehydrogenase E2 component (dihydrolipoyl transacylase): CRX69_20195.
- Links Enzyme N6-(dihydrolipoyl)lysine + (S)-2-Methylbutanoyl-CoA and [Dihydrolipoyllysine-residue (2-methylpropanoyl)transferase] S-(2-methylbutanoyl)dihydrolipoyllysine. (S)-2-Methylbutanoyl-CoA + Enzyme N6-(dihydrolipoyl)lysine <=> CoA + [Dihydrolipoyllysine-residue (2-methylpropanoyl)transferase] S-(2-methylbutanoyl)dihydrolipoyllysine (R03174, EC 2.3.1.168). Catalysed by 2-oxoisovalerate dehydrogenase E2 component (dihydrolipoyl transacylase): CRX69_20195.
- Links Enzyme N6-(dihydrolipoyl)lysine + 3-Methylbutanoyl-CoA and [Dihydrolipoyllysine-residue (2-methylpropanoyl)transferase] S-(3-methylbutanoyl)dihydrolipoyllysine. 3-Methylbutanoyl-CoA + Enzyme N6-(dihydrolipoyl)lysine <=> CoA + [Dihydrolipoyllysine-residue (2-methylpropanoyl)transferase] S-(3-methylbutanoyl)dihydrolipoyllysine (R04097, EC 2.3.1.168). Catalysed by 2-oxoisovalerate dehydrogenase E2 component (dihydrolipoyl transacylase): CRX69_20195.
- 2-Oxoglutarate + Thiamin diphosphate => 3-Carboxy-1-hydroxypropyl-ThPP. 2-Oxoglutarate + Thiamin diphosphate <=> 3-Carboxy-1-hydroxypropyl-ThPP + CO2 (R00621, EC 1.2.4.2). Catalysed by 2-oxoglutarate dehydrogenase E1 component: CRX69_06905.
- 3-Carboxy-1-hydroxypropyl-ThPP + Enzyme N6-(lipoyl)lysine <=> [Dihydrolipoyllysine-residue succinyltransferase] S-succinyldihydrolipoyllysine + Thiamin diphosphate (R03316, EC 1.2.4.2). Catalysed by 2-oxoglutarate dehydrogenase E1 component: CRX69_06905.
- Links Thiamin diphosphate + 3-Methyl-2-oxobutanoic acid and 2-Methyl-1-hydroxypropyl-ThPP. 3-Methyl-2-oxobutanoic acid + Thiamin diphosphate <=> 2-Methyl-1-hydroxypropyl-ThPP + CO2 (R07599, EC 1.2.4.4). Catalysed by 2-oxoisovalerate dehydrogenase E1 component subunit alpha: CRX69_20185; 2-oxoisovalerate dehydrogenase E1 component subunit beta: CRX69_20190.
- Links 2-Methyl-1-hydroxypropyl-ThPP + Enzyme N6-(lipoyl)lysine and Thiamin diphosphate + [Dihydrolipoyllysine-residue (2-methylpropanoyl)transferase] S-(2-methylpropanoyl)dihydrolipoyllysine. 2-Methyl-1-hydroxypropyl-ThPP + Enzyme N6-(lipoyl)lysine <=> [Dihydrolipoyllysine-residue (2-methylpropanoyl)transferase] S-(2-methylpropanoyl)dihydrolipoyllysine + Thiamin diphosphate (R07600, EC 1.2.4.4). Catalysed by 2-oxoisovalerate dehydrogenase E1 component subunit alpha: CRX69_20185; 2-oxoisovalerate dehydrogenase E1 component subunit beta: CRX69_20190.
- Links Thiamin diphosphate + 4-Methyl-2-oxopentanoate and 3-Methyl-1-hydroxybutyl-ThPP. 4-Methyl-2-oxopentanoate + Thiamin diphosphate <=> 3-Methyl-1-hydroxybutyl-ThPP + CO2 (R07601, EC 1.2.4.4). Catalysed by 2-oxoisovalerate dehydrogenase E1 component subunit alpha: CRX69_20185; 2-oxoisovalerate dehydrogenase E1 component subunit beta: CRX69_20190.
- Links 3-Methyl-1-hydroxybutyl-ThPP + Enzyme N6-(lipoyl)lysine and Thiamin diphosphate + [Dihydrolipoyllysine-residue (2-methylpropanoyl)transferase] S-(3-methylbutanoyl)dihydrolipoyllysine. 3-Methyl-1-hydroxybutyl-ThPP + Enzyme N6-(lipoyl)lysine <=> [Dihydrolipoyllysine-residue (2-methylpropanoyl)transferase] S-(3-methylbutanoyl)dihydrolipoyllysine + Thiamin diphosphate (R07602, EC 1.2.4.4). Catalysed by 2-oxoisovalerate dehydrogenase E1 component subunit alpha: CRX69_20185; 2-oxoisovalerate dehydrogenase E1 component subunit beta: CRX69_20190.
- Links Thiamin diphosphate + (S)-3-Methyl-2-oxopentanoic acid and 2-Methyl-1-hydroxybutyl-ThPP. (S)-3-Methyl-2-oxopentanoic acid + Thiamin diphosphate <=> 2-Methyl-1-hydroxybutyl-ThPP + CO2 (R07603, EC 1.2.4.4). Catalysed by 2-oxoisovalerate dehydrogenase E1 component subunit alpha: CRX69_20185; 2-oxoisovalerate dehydrogenase E1 component subunit beta: CRX69_20190.
- Links 2-Methyl-1-hydroxybutyl-ThPP + Enzyme N6-(lipoyl)lysine and Thiamin diphosphate + [Dihydrolipoyllysine-residue (2-methylpropanoyl)transferase] S-(2-methylbutanoyl)dihydrolipoyllysine. 2-Methyl-1-hydroxybutyl-ThPP + Enzyme N6-(lipoyl)lysine <=> [Dihydrolipoyllysine-residue (2-methylpropanoyl)transferase] S-(2-methylbutanoyl)dihydrolipoyllysine + Thiamin diphosphate (R07604, EC 1.2.4.4). Catalysed by 2-oxoisovalerate dehydrogenase E1 component subunit alpha: CRX69_20185; 2-oxoisovalerate dehydrogenase E1 component subunit beta: CRX69_20190.
- [Dihydrolipoyllysine-residue succinyltransferase] S-glutaryldihydrolipoyllysine => Enzyme N6-(dihydrolipoyl)lysine + Glutaryl-CoA. Glutaryl-CoA + Enzyme N6-(dihydrolipoyl)lysine <=> CoA + [Dihydrolipoyllysine-residue succinyltransferase] S-glutaryldihydrolipoyllysine (R02571, EC 2.3.1.61). Catalysed by 2-oxoglutarate dehydrogenase E2 component (dihydrolipoamide succinyltransferase): CRX69_06910.
- [Dihydrolipoyllysine-residue succinyltransferase] S-succinyldihydrolipoyllysine => Succinyl-CoA + Enzyme N6-(dihydrolipoyl)lysine. Succinyl-CoA + Enzyme N6-(dihydrolipoyl)lysine <=> CoA + [Dihydrolipoyllysine-residue succinyltransferase] S-succinyldihydrolipoyllysine (R02570, EC 2.3.1.61). Catalysed by 2-oxoglutarate dehydrogenase E2 component (dihydrolipoamide succinyltransferase): CRX69_06910.

Modules complete in this genome:
- Glycine cleavage system (M00621)
- Pyruvate oxidation, pyruvate => acetyl-CoA (M00307)
- Lipoic acid biosynthesis, plants and bacteria, octanoyl-ACP => dihydrolipoyl-E2/H (M00881)
